Organism: Bos taurus
EC: 2.1.1.6

## Function
Catalyzes the O-methylation, and thereby the inactivation, of catecholamine neurotransmitters and catechol hormones. Also shortens the biological half-lives of certain neuroactive drugs, like L-DOPA, alpha-methyl DOPA and isoproterenol (By similarity).

## Reactions catalysed
Norepinephrine + Guaiacol => Normetanephrine + Pyrocatechol
Epinephrine + Guaiacol => Metanephrine + Pyrocatechol
3,4-Dihydroxyphenylglycol + Guaiacol => Vanylglycol + Pyrocatechol
3,4-Dihydroxymandelic acid + Guaiacol => Vanillylmandelic acid + Pyrocatechol
Dopamine + Guaiacol => 3-Methoxytyramine + Pyrocatechol
3,4-Dihydroxybenzeneacetic acid + Guaiacol => Homovanillic acid + Pyrocatechol
S-Adenosylmethionine + 2-Hydroxyestrone => 2-Methoxyestrone + S-Adenosylhomocysteine

Enzyme or complex: Catechol O-methyltransferase (COMT, UniProt A7MBI7)